Fatty acid biosynthesis in Rodentolepis nana

Class: Lipid metabolism. Proteins placed by automatic annotation (unreviewed entries).

Member: very-long-chain (3R)-3-hydroxyacyl-CoA dehydratase (EC 4.2.1.134). Genes: HNAJ_LOCUS9802 (A0A0R3TQI3), HNAJ_LOCUS12240 (A0A0R3TWL7)
  a very-long-chain (3R)-3-hydroxyacyl-CoA = a very-long-chain (2E)-enoyl-CoA + H2O [RHEA:45812]
Other members. Genes: HNAJ_LOCUS4047 (A0A0R3TAG0)
